Organism: Helianthus annuus
Source: MapMan bin assignment (PLAZA 5.0)

Type-II (11):
HanXRQChr17g0542181, HanXRQChr08g0214031, HanXRQChr01g0017771, HanXRQChr13g0420111, HanXRQChr06g0171011, HanXRQChr16g0517761, HanXRQChr12g0375501, HanXRQChr05g0159621, HanXRQChr01g0010741, HanXRQChr17g0542191, HanXRQChr01g0005071

Oxidase (5):
HanXRQChr03g0081111, HanXRQChr16g0514271, HanXRQChr03g0081321, HanXRQChr13g0411131, HanXRQChr13g0411111

Mitochondrial uncoupling protein (4):
HanXRQChr01g0007021, HanXRQChr08g0237091, HanXRQChr10g0299981, HanXRQChr13g0410591

MapMan bin: Cellular respiration > oxidative phosphorylation > alternative NAD(P)H dehydrogenase activities
Identifier: 2.4.2
Parent bin: Cellular respiration > oxidative phosphorylation
Child terms with annotated genes: Cellular respiration > oxidative phosphorylation > alternative NAD(P)H dehydrogenase activities > type-II NAD(P)H dehydrogenase activities (11); Cellular respiration > oxidative phosphorylation > alternative NAD(P)H dehydrogenase activities > alternative oxidase (AOx) (5); Cellular respiration > oxidative phosphorylation > alternative NAD(P)H dehydrogenase activities > mitochondrial uncoupling protein (PUMP) (4)
